Histidine metabolism - Clostridium scatologenes
KEGG pathway csq00340
Organism: Clostridium scatologenes (Prokaryotes > Bacteria > Clostridia > Clostridium)
Genes are placed on KEGG's reference pathway by orthology. The organism may not use every step.
Class: Metabolism > Amino acid metabolism

[Histidine biosynthesis, PRPP => histidine (module M00026, complete in this genome)]
(1) 5-Phospho-alpha-D-ribose 1-diphosphate <=> 1-(5-Phospho-D-ribosyl)-ATP. 1-(5-Phospho-D-ribosyl)-ATP + Diphosphate <=> ATP + 5-Phospho-alpha-D-ribose 1-diphosphate (R01071, EC 2.4.2.17). Catalysed by ATP phosphoribosyltransferase: CSCA_2908; ATP phosphoribosyltransferase regulatory subunit: CSCA_2909.
(2) 1-(5-Phospho-D-ribosyl)-ATP => Phosphoribosyl-AMP. 1-(5-Phospho-D-ribosyl)-ATP + H2O <=> Phosphoribosyl-AMP + Diphosphate (R04035, EC 3.6.1.31). Catalysed by phosphoribosyl-ATP pyrophosphohydrolase: CSCA_2900.
(3) Phosphoribosyl-AMP => 5-(5-Phospho-D-ribosylaminoformimino)-1-(5-phosphoribosyl)-imidazole-4-carboxamide. Phosphoribosyl-AMP + H2O <=> 5-(5-Phospho-D-ribosylaminoformimino)-1-(5-phosphoribosyl)-imidazole-4-carboxamide (R04037, EC 3.5.4.19). Catalysed by phosphoribosyl-AMP cyclohydrolase: CSCA_2901.
(4) 5-(5-Phospho-D-ribosylaminoformimino)-1-(5-phosphoribosyl)-imidazole-4-carboxamide <=> N-(5'-Phospho-D-1'-ribulosylformimino)-5-amino-1-(5''-phospho-D-ribosyl)-4-imidazolecarboxamide (R04640, EC 5.3.1.16). Catalysed by phosphoribosylformimino-5-aminoimidazole carboxamide ribotide isomerase: CSCA_2904.
(5) N-(5'-Phospho-D-1'-ribulosylformimino)-5-amino-1-(5''-phospho-D-ribosyl)-4-imidazolecarboxamide => D-erythro-1-(Imidazol-4-yl)glycerol 3-phosphate. N-(5'-Phospho-D-1'-ribulosylformimino)-5-amino-1-(5''-phospho-D-ribosyl)-4-imidazolecarboxamide + L-Glutamine <=> D-erythro-1-(Imidazol-4-yl)glycerol 3-phosphate + 1-(5'-Phosphoribosyl)-5-amino-4-imidazolecarboxamide + L-Glutamate (R04558, EC 4.3.2.10). Catalysed by imidazole glycerol-phosphate synthase subunit HisF: CSCA_2902; imidazole glycerol-phosphate synthase subunit HisH: CSCA_2905.
(6) D-erythro-1-(Imidazol-4-yl)glycerol 3-phosphate => 3-(Imidazol-4-yl)-2-oxopropyl phosphate. D-erythro-1-(Imidazol-4-yl)glycerol 3-phosphate <=> 3-(Imidazol-4-yl)-2-oxopropyl phosphate + H2O (R03457, EC 4.2.1.19). Catalysed by imidazoleglycerol-phosphate dehydratase: CSCA_2906.
(7) 3-(Imidazol-4-yl)-2-oxopropyl phosphate <=> L-Histidinol phosphate. L-Histidinol phosphate + 2-Oxoglutarate <=> 3-(Imidazol-4-yl)-2-oxopropyl phosphate + L-Glutamate (R03243, EC 2.6.1.9). Catalysed by histidinol-phosphate aminotransferase: CSCA_2393, CSCA_2603, CSCA_2903.
(8) L-Histidinol phosphate => L-Histidinol. L-Histidinol phosphate + H2O <=> L-Histidinol + Orthophosphate (R03013, EC 3.1.3.15). Catalysed by histidinol-phosphatase (PHP family): CSCA_1937, CSCA_2897.
(9) L-Histidinol => L-Histidinal. L-Histidinol + NAD+ <=> L-Histidinal + NADH + H+ (R03012, EC 1.1.1.23). Catalysed by histidinol dehydrogenase: CSCA_2907.
(10) L-Histidinal => L-Histidine. L-Histidinal + H2O + NAD+ <=> L-Histidine + NADH + H+ (R01163, EC 1.1.1.23). Catalysed by histidinol dehydrogenase: CSCA_2907.

[Histidine degradation, histidine => N-formiminoglutamate => glutamate (module M00045, complete in this genome)]
(1) L-Histidine => Urocanate. L-Histidine <=> Urocanate + Ammonia (R01168, EC 4.3.1.3). Catalysed by histidine ammonia-lyase: CSCA_3650.
(2) Urocanate => 4-Imidazolone-5-propanoate. 4-Imidazolone-5-propanoate <=> Urocanate + H2O (R02914, EC 4.2.1.49). Catalysed by urocanate hydratase: CSCA_3653.
(3) 4-Imidazolone-5-propanoate => N-Formimino-L-glutamate. 4-Imidazolone-5-propanoate + H2O <=> N-Formimino-L-glutamate (R02288, EC 3.5.2.7). Catalysed by imidazolonepropionase: CSCA_3652.
(4) N-Formimino-L-glutamate => N-Formyl-L-glutamate. Reaction R02286. No gene is listed for this step.
(5) N-Formyl-L-glutamate => L-Glutamate. Reaction R00525. No gene is listed for this step.
* Alternative to steps 4-5: N-Formimino-L-glutamate => L-Glutamate. N-Formimino-L-glutamate + H2O <=> L-Glutamate + Formamide (R02285, EC 3.5.3.8). Catalysed by formiminoglutamase: CSCA_5044. Alternatively: 5-Formiminotetrahydrofolate + L-Glutamate <=> Tetrahydrofolate + N-Formimino-L-glutamate (R02287, EC 2.1.2.5). Catalysed by glutamate formiminotransferase / 5-formyltetrahydrofolate cyclo-ligase: CSCA_3654.

[Further reactions]
* N-Methylhistamine => Methylimidazole acetaldehyde. N-Methylhistamine + H2O + Oxygen <=> Methylimidazole acetaldehyde + Ammonia + Hydrogen peroxide (R04674, EC 1.4.3.4). Catalysed by monoamine oxidase: CSCA_0805.

[Compounds on the reference map, across all species]
L-Glutamate; 2-Oxoglutarate; L-Aspartate; 5-Phospho-alpha-D-ribose 1-diphosphate; L-Histidine; Carnosine; Histamine; N-Formimino-L-glutamate; Urocanate; L-Histidinol; N-Formyl-L-aspartate; N-Formyl-L-glutamate; L-Histidinol phosphate; N(pi)-Methyl-L-histidine; beta-Alanyl-N(pi)-methyl-L-histidine; 3-(Imidazol-4-yl)-2-oxopropyl phosphate; L-Histidinal; 1-(5-Phospho-D-ribosyl)-ATP; Phosphoribosyl-AMP; Imidazole-4-acetate; Imidazol-5-yl-pyruvate; N-Formimino-L-aspartate; 4-Imidazolone-5-propanoate; 1-(5-Phosphoribosyl)imidazole-4-acetate; D-erythro-1-(Imidazol-4-yl)glycerol 3-phosphate; 1-(5'-Phosphoribosyl)-5-amino-4-imidazolecarboxamide; 5-(5-Phospho-D-ribosylaminoformimino)-1-(5-phosphoribosyl)-imidazole-4-carboxamide; N-(5'-Phospho-D-1'-ribulosylformimino)-5-amino-1-(5''-phospho-D-ribosyl)-4-imidazolecarboxamide; N-Methylhistamine; Imidazole-4-acetaldehyde; (1-Ribosylimidazole)-4-acetate; 4-Imidazolone-5-acetate; 4-(beta-Acetylaminoethyl)imidazole; Hydantoin-5-propionate; Imidazole lactate; Ergothioneine; Thiourocanic acid; 4-Oxoglutaramate; Hercynine; Methylimidazole acetaldehyde; Methylimidazoleacetic acid; N-Carbamyl-L-glutamate; Isoglutamine; Formylisoglutamine; Dihydrourocanate; S-(Hercyn-2-yl)-L-cysteine S-oxide; gamma-L-Glutamyl-S-(hercyn-2-yl)-L-cysteine S-oxide

[Modules complete in this genome]
* Histidine biosynthesis, PRPP => histidine (M00026)
* Histidine degradation, histidine => N-formiminoglutamate => glutamate (M00045)

[Related pathways]
* Pentose phosphate pathway; Purine metabolism; Alanine, aspartate and glutamate metabolism
